EMBL GEMs Virgibacillus alimentarius J18T: Anaplerotic Reactions
Organism: Virgibacillus alimentarius J18T
6 reactions and 7 genes.
The model file names no subsystems; reactions are grouped by the subsystem or pathway that their identifiers have in BiGG, VMH, KEGG or MetaCyc, so a group may be only a fragment of its pathway.

1. Isocitrate lyase (ICL), EC 4.1.3.1
   Isocitrate => Glyoxylate + Succinate  (cytosol)
   Genes: WP_029268181.1

2. Malate synthase (MALS), EC 2.3.3.9
   Acetyl-CoA + Glyoxylate + H2O => CoA + H+ + L-Malate  (cytosol)
   Genes: WP_029268179.1 or WP_029268864.1

3. Malic enzyme (NAD) (ME1), EC 1.1.1.39
   L-Malate + NAD+ => CO2 + NADH + Pyruvate  (cytosol)
   Genes: WP_029267327.1

4. Malic enzyme (NADP) (ME2), EC 1.1.1.40
   L-Malate + NADP+ => CO2 + NADPH + Pyruvate  (cytosol)
   Genes: WP_029267327.1

5. Inorganic diphosphatase (PPA), EC 3.6.1.1
   H2O + Diphosphate => H+ + 2 Phosphate  (cytosol)
   Genes: WP_029267340.1 or WP_029268246.1

6. Phosphoenolpyruvate carboxykinase (PPCK), EC 4.1.1.49
   ATP + Oxaloacetate => ADP + CO2 + Phosphoenolpyruvate  (cytosol)
   Genes: WP_029269872.1